A/V-type ATP synthase in Candidatus Melainabacteria bacterium

Genome GCA_016699165.1 (Other_Bacteria); 1 of 8 orthologous groups present.

- NtpI, Archaeal/vacuolar-type H+-ATPase subunit I/STV1 (COG1269; EC 7.1.2.2): IPG59_19705 (QQR57185.1, 469 aa)
  ATP + H2O + 4 H(+)(in) = ADP + phosphate + 5 H(+)(out)
Not found in this genome: NtpA (COG1155), NtpB (COG1156), NtpE (COG1390), NtpD (COG1394), NtpF (COG1436), NtpC (COG1527), NtpH (COG2811)
